Vitamin B6 metabolism in unclassified Lachnospiraceae (metagenomic species pangenome msp_1123)
Subsystem of Gut microbiome atlas model msp_1123, a genome-scale metabolic model of unclassified Lachnospiraceae (metagenomic species pangenome msp_1123). It holds 3 reactions.
The model file names no subsystems; reactions are grouped by the subsystem or pathway that their identifiers have in BiGG, VMH, KEGG or MetaCyc, so a group may be only a fragment of its pathway.

- ATP + Pyridoxal -> ADP + Pyridoxal phosphate in the cytosol. ATP:pyridoxal 5'-phosphotransferase (EC 2.7.1.35), no gene assigned.
- 2-Oxoglutarate + 4-(Phosphonooxy)-threonine <-> L-Glutamate + 2-Oxo-3-hydroxy-4-phosphobutanoate in the cytosol. O-Phospho-4-hydroxy-L-threonine:2-oxoglutarate aminotransferase (EC 2.6.1.52), no gene assigned.
- H2O + 4-(Phosphonooxy)-threonine -> Phosphate + H+ + 4-Hydroxy-L-threonine in the cytosol. O-Phospho-4-hydroxy-L-threonine phospho-lyase (adding water) (EC 4.2.3.1), no gene assigned.